LOC103860959 targets
Brassica rapa, PlantRegMap

Genes with the motif in their promoter (1617):
LOC103844412, LOC103848371, LOC103836650, LOC103845087, LOC103845022, LOC103871795, LOC103844724, LOC103843140, LOC103850015, LOC103860706, LOC103837795, LOC103873318, LOC103838150, LOC103859900, LOC103862719, LOC103835195, LOC103859275, LOC103856170, LOC103860632, LOC103859750, LOC103848728, LOC103848403, LOC103865344, LOC103873219, LOC103855695,
LOC103830785, LOC103831467, TRNAR-ACG, LOC103862972, LOC103833697, LOC103832284, LOC103836249, LOC103864329, LOC103872134, LOC103867441, LOC103860907, LOC103865975, LOC103862178, LOC103848873, LOC103874829, LOC103838606, LOC103852174, LOC103850611, LOC103852653, LOC103833213, LOC103834424, LOC103828551, LOC103847837, LOC103841748, LOC103870247,
LOC103849600, LOC103853787, LOC103832012, LOC103863681, LOC103869987, LOC103860318, LOC103863475, LOC103859484, LOC103871106, LOC103847115, LOC103848843, LOC103832464, LOC103837422, LOC103865254, LOC103854662, LOC103870846, LOC103829395, LOC103859953, LOC103847174, LOC103857714, LOC103837642, LOC103850784, LOC103875071, TRNAW-CCA, LOC103845488,
LOC103856885, LOC103842570, LOC103837073, LOC103841996, LOC103845445, LOC103868548, LOC103850070, LOC103842691, LOC103872080, LOC103856696, LOC103839000, LOC103838190, LOC103875270, LOC103861887, LOC103862691, LOC103842278, LOC103828427, LOC103858891, LOC103874560, LOC103854747, LOC103858104, LOC103854234, LOC103855002, LOC103867522, LOC103868460,
LOC103852280, LOC103864266, LOC103828034, LOC103836776, LOC103829380, LOC103850630, LOC103836329, LOC103832315, LOC103852196, LOC103871682, LOC103829516, LOC103868964, LOC103838013, LOC103831302, LOC103845148, LOC103845017, LOC103827903, LOC103840784, LOC103849238, LOC103870754, LOC103864228, LOC103873281, LOC103833990, LOC103856043, LOC103859288,
LOC103865123, LOC103875123, LOC103869510, LOC103842109, LOC103860749, LOC103849701, LOC103847423, LOC103869180, LOC103845893, LOC103872498, LOC103844496, LOC103854208, LOC103872105, LOC103830345, LOC103859735, LOC103831428, LOC103831458, LOC103863323, LOC103849992, LOC103870229, LOC103844561, LOC103862676, LOC103840713, LOC103862470, LOC103856949,
LOC103838095, LOC103850962, LOC103838949, LOC103842108, LOC103855117, LOC103841695, LOC103852789, LOC103858620, LOC103867069, LOC103856705, LOC103858026, LOC103865589, LOC103873167, LOC103838390, LOC103862716, LOC103859357, LOC103828460, LOC103836314, LOC103857872, LOC103832555, LOC103858903, TRNAY-GUA, LOC103873779, LOC103843551, LOC103851821,
LOC103842627, LOC103828693, LOC103836032, LOC103848928, LOC103846318, LOC103829164, LOC103842017, LOC103838355, LOC103859866, LOC103857213, LOC103843926, LOC103830446, LOC103848377, LOC103853521, LOC103855122, LOC103839683, LOC103870142, LOC103836454, LOC103856921, LOC103853800, LOC103871579, LOC103829491, LOC103850974, LOC103839067, LOC103875044,
LOC103863809, LOC103841293, LOC103862099, LOC103865689, LOC103853537, LOC103850504, LOC103833217, LOC103849739, LOC103830614, LOC103849646, LOC103854133, LOC103871472, LOC103853149, LOC103857662, LOC103874831, LOC103855435, LOC103829495, LOC103861693, LOC103872784, LOC103859356, LOC103851227, LOC103845749, LOC103860205, LOC103843016, LOC103838086,
LOC103830202, LOC103839126, LOC103839503, LOC103856800, LOC103840627, LOC103827540, LOC103843504, LOC103836228, LOC103837579, LOC103870878, LOC103863447, LOC103867554, LOC103871670, LOC103871326, LOC103855818, LOC103844643, LOC103867676, LOC103857958, LOC103860964, LOC103866008, LOC103858121, LOC103853830, LOC103858955, LOC103847655, LOC103868114,
LOC103852825, LOC103865163, LOC103873824, LOC103844474, LOC103870571, LOC103844578, LOC103856048, LOC103869040, LOC103874488, LOC103864959, LOC103850711, LOC103830608, LOC103835099, LOC103870033, LOC103873972, LOC103846462, LOC103859009, LOC103833202, LOC103835857, LOC103838328, LOC103845327, LOC103855411, LOC103846911, LOC103833048, LOC103841659,
LOC103833627, LOC103840756, LOC103872805, LOC103869599, LOC103861152, LOC103828365, LOC103837580, LOC103875294, LOC103838745, LOC103844964, LOC103865772, LOC103840266, LOC103847336, TRNAV-UAC, LOC103851952, LOC103867794, LOC103839389, LOC103868386, LOC103840996, LOC103847537, LOC103858291, LOC103867841, LOC103858078, LOC103834556, LOC103858450,
LOC103844533, LOC103862497, LOC103836479, LOC103871205, LOC103864171, LOC103843931, LOC103835301, LOC103834361, LOC103863045, LOC103865349, LOC103865796, LOC103868118, LOC103873407, LOC103869976, LOC103869800, LOC103831878, LOC103858488, LOC103855823, LOC103828984, LOC103857214, LOC103847186, LOC103859284, LOC103859501, LOC103850062, LOC103852576,
LOC103864793, LOC103866356, LOC103852036, LOC103852037, LOC103834048, LOC103855532, LOC103863761, LOC103866706, LOC103843885, LOC103870501, LOC103874850, LOC103855127, LOC103851514, LOC103857754, LOC103840508, LOC103830342, LOC103870529, LOC103864351, LOC103829623, LOC103830158, LOC103874919, LOC103847461, LOC103847031, LOC103858136, LOC103829103,
LOC103835402, LOC103867509, LOC103866727, LOC103848452, LOC103827731, LOC103872513, LOC103841006, LOC103863865, LOC103842365, LOC103865964, LOC103850348, LOC103873997, LOC103857574, LOC103866028, LOC103860238, LOC103867470, LOC103841725, LOC103858926, LOC103828959, LOC103861377, LOC103860178, LOC103854303, LOC103852279, LOC103857821, LOC103833006,
LOC103831950, LOC103847106, LOC103847520, LOC103856811, LOC103834356, LOC103842626, LOC103831285, LOC103872471, LOC103866105, LOC103872504, LOC103869878, LOC103874892, LOC103836470, LOC103842908, LOC103867469, LOC103844993, LOC103870329, LOC103861452, LOC103856557, LOC103857673, LOC103833658, LOC103840515, LOC103869621, LOC103850338, LOC103851544,
LOC103851042, LOC103874043, LOC103845242, LOC103836310, LOC103875414, LOC103855824, LOC103841809, LOC103852816, LOC103862351, LOC103873735, LOC103859534, LOC103855100, LOC103838910, LOC103867795, LOC103830928, LOC103845679, LOC103864841, LOC103839078, LOC103860007, LOC103839050, LOC103865590, LOC103869569, LOC103843619, LOC103828021, LOC103836111,
LOC103874276, TRNAG-GCC, LOC103853453, LOC103844850, LOC103249160, LOC103848033, LOC103834413, LOC103865461, LOC103848577, LOC103862729, LOC103838631, LOC103856842, LOC103867446, LOC103858218, LOC103859273, LOC103871309, LOC103853074, LOC103829327, LOC103835767, LOC103867134, LOC103851659, TRNAI-AAU, LOC103845992, LOC103865377, LOC103853509,
LOC103869481, LOC103855865, LOC103871576, LOC103827575, LOC103846283, LOC103847788, LOC103843592, LOC103830580, LOC103838076, LOC103867693, LOC103869240, LOC103836893, LOC103864544, LOC103872167, LOC103849272, LOC103834300, LOC103828540, LOC103869504, LOC103844932, LOC103858922, LOC103874692, LOC103855711, LOC103860317, LOC103833135, LOC103868084,
LOC103829351, LOC103860201, LOC103872404, LOC103860840, LOC103866826, LOC103861572, LOC103835653, LOC103844941, LOC103845439, LOC103868997, LOC103855597, LOC103844264, LOC103859223, LOC103873711, LOC103859085, LOC103872833, LOC103870360, LOC103838170, LOC103866251, LOC103843190, LOC103831043, LOC103867625, LOC103829624, LOC103832415, LOC103851236,
LOC103865166, TRNAD-GUC, LOC103863089, LOC103839679, LOC103836060, LOC103868695, LOC103851772, LOC103851793, LOC103859021, TRNAL-CAA, LOC103845294, LOC103865173, LOC103836635, LOC103863764, LOC103834593, LOC103836617, LOC103851663, LOC103839435, LOC103839184, LOC103846093, LOC103840391, LOC103841249, LOC103852222, LOC103840116, LOC103861632,
LOC103846061, LOC103850996, LOC103829007, LOC103871542, LOC103855485, LOC103863805, LOC103850044, LOC103854387, LOC103843844, LOC103831512, LOC103859298, LOC103835243, LOC103831744, LOC103834357, LOC103839466, LOC103861879, LOC103871387, LOC103828075, LOC103865016, LOC103837185, LOC103848544, LOC103837403, LOC103875076, LOC103867344, LOC103872536,
LOC103866426, LOC103845109, LOC103864789, LOC103874549, LOC103850396, LOC103843450, LOC103856137, LOC103838019, LOC103829851, LOC103868009, LOC103870707, LOC103864641, LOC103834005, LOC103858463, LOC103831669, LOC103841312, LOC103874260, LOC103853001, LOC103872472, LOC103837835, LOC103872669, LOC103828204, LOC103863496, LOC103843343, LOC103861943,
LOC103831819, LOC103848195, LOC103844866, LOC103851657, LOC103857387, LOC103851655, LOC103842926, LOC103871958, LOC103871934, LOC103851172, LOC103873690, LOC103852503, LOC103870614, LOC103848190, LOC103842968, LOC103858290, LOC103861902, LOC103856082, LOC103832502, LOC103852717, LOC103831345, LOC103843492, LOC103861347, LOC103831775, LOC103863352,
LOC103843948, LOC103865768, LOC103854093, LOC103872202, LOC103854656, LOC103862185, LOC103874295, LOC103832865, LOC103845507, LOC103841578, LOC103836412, LOC103856417, LOC103834497, LOC103829289, LOC103847166, LOC103830872, LOC103861107, LOC103842511, LOC103846433, LOC103835991, LOC103846670, LOC103829842, LOC103869265, LOC103851530, LOC103842865,
LOC103874361, LOC103833509, LOC103836464, LOC103835245, LOC103871735, LOC103852803, LOC103835740, LOC103864631, LOC103866368, LOC103830879, LOC103840275, LOC103831472, LOC103844286, LOC103843496, LOC103846176, LOC103856572, LOC103844573, LOC103868343, LOC103868717, LOC103840938, LOC103853519, LOC103833141, LOC103843834, LOC103860173, LOC103832301,
LOC103838132, LOC103828824, LOC103837762, LOC103862220, LOC103843168, LOC103872183, LOC103868511, LOC103839974, LOC103853950, LOC103851460, LOC103864792, LOC103838315, LOC103867627, LOC103871628, LOC103871399, LOC103833579, LOC103831726, LOC103844365, LOC103848510, LOC103863088, LOC103870532, LOC103867436, LOC103840048, LOC103859261, LOC103849437,
LOC103841905, LOC103862746, LOC103855003, LOC103842048, LOC103845237, LOC103867840, TRNAL-AAG, LOC103855521, LOC103857025, LOC103865230, LOC103866540, LOC103831414, LOC103863576, LOC103850171, LOC103835574, LOC103830742, LOC103835427, LOC103870016, LOC103833085, LOC103871174, LOC103831569, LOC103858999, LOC103829492, LOC103872765, LOC103827871,
LOC103844165, LOC103867600, LOC103840306, LOC103858762, LOC103870098, LOC103832839, LOC103870189, TRNAF-GAA, LOC103851810, LOC103854558, LOC103853094, LOC103866376, LOC103873400, LOC103867063, LOC103875444, LOC103868491, LOC103828504, LOC103832504, LOC103864388, LOC103836830, LOC103835194, LOC103865018, LOC103839604, LOC103872235, LOC103834904,
LOC103854889, LOC103864636, LOC103827880, LOC103870877, LOC103868925, LOC103871910, LOC103858595, LOC103831163, LOC103847577, LOC103840450, LOC103837142, LOC103835864, LOC103851069, LOC103834291, LOC103855462, LOC103850721, LOC103853336, LOC103833209, LOC103846105, LOC103868909, LOC103874627, LOC103835233, LOC103862528, LOC103857614, LOC103837658,
LOC103843240, LOC103861537, LOC103873540, LOC103868880, LOC103830680, LOC103828901, LOC103832362, LOC103855914, LOC103871973, LOC103834097, TRNAT-UGU, LOC103868694, LOC103871698, LOC103856546, LOC103850095, LOC103873982, TRNAK-CUU, LOC103843581, LOC103858994, LOC103829311, LOC103871823, LOC103856152, LOC103836517, LOC103874169, LOC103832687,
LOC103840853, LOC103872540, LOC103874446, LOC103857809, LOC103851618, LOC103830395, LOC103851781, LOC103847541, LOC103849262, LOC103835863, LOC103865310, LOC103869624, LOC103829008, LOC103836618, LOC103874394, LOC103839486, LOC103848566, LOC103866586, LOC103855716, LOC103873789, LOC103848100, LOC103844011, LOC103871341, LOC103847419, LOC103870937,
LOC103845659, LOC103864222, LOC103869166, LOC103851666, LOC103844276, LOC103857895, LOC103836399, LOC103853006, LOC103841813, LOC103857948, LOC103872460, LOC103853151, LOC103843495, LOC103866557, LOC103828364, LOC103841703, LOC103836095, LOC103860312, LOC103833718, LOC103851128, LOC103870089, LOC103846220, LOC103834766, LOC103857705, LOC103830058,
LOC103844306, LOC103869089, LOC103875232, LOC103856488, LOC103841906, LOC103866549, LOC103854706, LOC103874084, LOC103872453, LOC103865468, LOC103855672, LOC103849456, LOC103834839, LOC103835959, LOC103849512, LOC103833377, LOC103838611, LOC103858864, LOC103830241, LOC103861797, LOC103862108, LOC103868537, LOC103832857, LOC103831443, LOC103854729,
LOC103836342, LOC103865436, LOC103839027, LOC103840525, LOC103871040, LOC103868376, LOC103834509, LOC103870568, LOC103869866, LOC103859287, LOC103868028, LOC103838210, LOC103844542, LOC103865929, LOC103850159, LOC103851065, LOC103844075, LOC103852172, LOC103836163, LOC103857040, LOC103839456, LOC103871911, LOC103852705, LOC103874703, LOC103858691,
LOC103829858, LOC103866827, LOC103850369, LOC103867903, LOC103841177, LOC103832920, LOC103833171, LOC103856390, LOC103874720, LOC103839428, LOC103854092, LOC103846739, LOC103850018, LOC103851161, LOC103848020, LOC103863577, LOC103830952, LOC103841524, LOC103852466, LOC103831402, LOC103873352, LOC103841576, LOC103858937, LOC103845571, LOC103874843,
LOC103848884, LOC103836980, LOC103843727, LOC103844776, LOC103830079, LOC103861267, LOC103857318, LOC103835941, LOC103866782, LOC103856024, LOC103834504, LOC103841949, LOC103870122, LOC103869812, LOC103831415, LOC103867633, LOC103835246, LOC103868154, LOC103866562, LOC103868111, LOC103852270, LOC103829129, LOC103864242, LOC103849311, LOC103844565,
LOC103845529, LOC103856008, LOC103869316, LOC103851951, LOC103863713, LOC103837373, LOC103866848, LOC103852002, LOC103860506, LOC103829334, LOC103868324, LOC103864089, LOC103849222, LOC103861187, LOC103860329, LOC103843316, LOC103830922, LOC103848187, LOC103851834, LOC103845452, LOC103868397, LOC103863013, LOC103865396, LOC103831420, LOC103862876,
LOC103840453, LOC103856948, LOC103833507, LOC103841644, LOC103838459, LOC103869908, LOC103828238, LOC103840458, LOC103856928, LOC103833686, LOC103852912, LOC103866172, LOC103863057, LOC103839107, LOC103843422, LOC103864986, LOC103851146, LOC103839440, LOC103836949, LOC103839480, LOC103865553, LOC103872400, LOC103843013, LOC103869847, LOC103863263,
LOC103842971, LOC103837487, LOC103856533, LOC103862401, LOC103872457, LOC103859611, LOC103865557, LOC103861555, LOC103853714, LOC103863517, LOC103850246, LOC103867252, LOC103872479, LOC103838730, LOC103868865, LOC103833173, LOC103857286, LOC103860057, LOC103862565, LOC103854101, TRNAG-UCC, LOC103839380, LOC103856099, LOC103869925, LOC103844278,
LOC103843956, LOC103856826, LOC103859641, LOC103849370, LOC103872106, LOC103839068, LOC103831864, LOC103851979, LOC103830918, LOC103841987, LOC103859827, LOC103850054, LOC103842459, LOC103869161, LOC103831129, LOC103840157, LOC103869724, LOC103870945, LOC103867648, LOC103862603, LOC103846222, LOC103857971, LOC103871375, LOC103857434, LOC103856917,
LOC103848635, LOC103865799, LOC103851234, LOC103847208, LOC103848260, LOC103830154, LOC103864981, LOC103875283, LOC103843452, LOC103841108, LOC103873442, LOC103860622, LOC103850125, LOC103870114, LOC103861472, LOC103839406, LOC103865122, LOC103857437, LOC103855817, LOC103873778, LOC103875277, LOC103872124, LOC103835612, LOC103827535, LOC103846109,
LOC103839512, LOC103841479, LOC103864438, LOC103834686, LOC103865906, LOC103862571, LOC103861897, LOC103859450, LOC103861105, LOC103848692, LOC103829003, LOC103858336, LOC103865923, LOC103844457, LOC103836828, LOC103839666, LOC103858927, LOC103874536, LOC103853586, LOC103839643, LOC103834346, LOC103844513, LOC103865437, LOC103827988, LOC103870110,
LOC103846452, LOC103852615, LOC103869861, LOC103842888, LOC103836947, LOC103828697, LOC103855029, LOC103867740, LOC103848786, LOC103852686, LOC103873559, LOC103874534, LOC103845122, LOC103834034, LOC103857873, LOC103846969, LOC103859027, LOC103866170, LOC103842351, LOC103866093, LOC103871540, LOC103836918, LOC103839328, LOC103873221, LOC103831062,
LOC103863324, LOC103860146, LOC103860630, LOC103854382, LOC103863103, LOC103842076, LOC103830683, LOC103874447, LOC103836773, LOC103836626, LOC103841408, LOC103843500, LOC103836252, LOC103857056, LOC103841520, LOC103847783, LOC103864360, LOC103860225, LOC103865604, LOC103850209, LOC103859028, LOC103863581, LOC103849269, LOC103829889, LOC103845051,
LOC103854666, LOC103871428, LOC103855418, LOC103831875, LOC103874113, LOC103831598, LOC103856870, LOC103842547, LOC103867629, LOC103854379, LOC103858651, LOC103835992, LOC103865983, LOC103844270, LOC103856287, LOC103848634, LOC103874781, LOC103866572, LOC103848506, LOC103860612, LOC103859449, LOC103867232, LOC103842800, LOC103840551, LOC103859249,
LOC103874716, LOC103871257, LOC103868308, LOC103846776, LOC103869815, LOC103870155, LOC103838991, LOC103863927, LOC103849265, LOC103839024, LOC103870755, LOC103861921, LOC103872317, LOC103838368, LOC103854836, LOC103866094, LOC103845178, LOC103832146, LOC103861742, LOC103871404, LOC103848244, LOC103829110, LOC103844730, LOC103874899, LOC103862113,
LOC103830933, LOC103827757, LOC103828132, LOC103861944, LOC103854168, LOC103838649, LOC103836575, TRNAA-AGC, LOC103831575, LOC103839071, LOC103848541, LOC103842770, LOC103856253, LOC103875426, LOC103854578, LOC103860498, LOC103866311, LOC103831149, LOC103850266, LOC103861488, LOC103872236, LOC103858027, LOC103857455, LOC103830546, LOC103874175,
LOC103867447, LOC103865430, LOC103829387, LOC103859343, LOC103840869, LOC103858706, LOC103868141, LOC103856042, LOC103855405, LOC103871614, LOC103849276, LOC103865856, LOC103828972, LOC103857569, LOC103849980, LOC103844604, LOC103847121, LOC103832566, LOC103830937, LOC103830445, LOC103835639, LOC103858827, LOC103867259, LOC103844156, LOC103834004,
LOC103850991, LOC103871647, LOC103869027, LOC103870358, LOC103830315, LOC103835121, LOC103837722, LOC103848233, LOC103867811, LOC103837324, LOC103849296, LOC103866046, LOC103845077, LOC103852371, LOC103834729, LOC103839383, LOC103851898, LOC103843561, LOC103872073, LOC103873010, LOC103845020, LOC103874981, LOC103838239, LOC103872971, LOC103843195,
LOC103837554, LOC103829240, LOC103874389, LOC103857100, LOC103828138, LOC103868615, LOC103833402, LOC103833839, LOC103865489, LOC103872318, LOC103866638, LOC103863028, LOC103869253, LOC103831147, LOC103848509, LOC103839415, LOC103830880, LOC103867152, LOC103847159, LOC103874433, LOC103840598, LOC103869520, LOC103851862, LOC103850042, LOC103828388,
LOC103869567, LOC103854079, LOC103839535, LOC103860316, LOC103843559, LOC103838144, LOC103854134, LOC103827593, LOC103864017, LOC103854038, LOC103860573, LOC103864542, LOC103857715, LOC103865474, LOC103866427, LOC103846120, LOC103855197, LOC103851138, LOC103837180, LOC103832087, TRNAT-AGU, LOC103846511, LOC103832370, LOC103837359, LOC103851222,
LOC103846091, LOC103850712, LOC103861957, LOC103842246, LOC103839993, LOC103872521, LOC103831709, LOC103861790, LOC103828338, LOC103850812, LOC103862536, LOC103863298, LOC103848173, LOC103872082, LOC103862994, LOC103846593, LOC103833350, LOC103845660, LOC103856997, LOC103863662, LOC103863364, LOC103860157, LOC103870593, LOC103864658, LOC103853045,
LOC103863978, LOC103856887, LOC103875031, LOC103836029, LOC103830364, LOC103842419, LOC103845477, LOC103836085, LOC103856708, LOC103867769, LOC103848737, LOC103861538, LOC103854543, LOC103863890, LOC103870356, LOC103859043, LOC103874858, LOC103855671, LOC103828038, LOC103844545, LOC103867960, LOC103841818, LOC103851319, LOC103869408, LOC103835661,
LOC103860137, LOC103835646, LOC103845945, LOC103847585, LOC103849902, LOC103835501, TRNAM-CAU, LOC103846094, LOC103863109, LOC103872054, LOC103859254, LOC103843605, LOC103853732, LOC103830554, LOC103840727, LOC103862206, LOC103847216, LOC103842903, LOC103850947, LOC103829268, LOC103839165, LOC103843010, LOC103844946, LOC103835224, LOC103874141,
LOC103829705, LOC103838632, LOC103869613, LOC103871620, TRNAL-UAG, LOC103840068, LOC103839947, LOC103839773, LOC103833355, LOC103855419, LOC103837008, LOC103872503, LOC103873364, LOC103831660, LOC103844966, LOC103845363, LOC103831390, LOC103872122, LOC103864936, LOC103857885, LOC103868136, LOC103869522, LOC103857445, LOC103851571, LOC103830702,
LOC103866582, LOC103865466, LOC103868588, LOC103873016, LOC103873962, LOC103854396, LOC103836900, LOC103857003, LOC103854701, LOC103827762, LOC103863894, TRNAN-GUU, LOC103873588, LOC103850562, LOC103836471, LOC103874887, LOC103865132, LOC103868716, LOC103835656, LOC103862953, LOC103843988, LOC103836251, LOC103864807, LOC103871786, LOC103829460,
LOC103867492, LOC103862331, LOC103837342, LOC103830605, LOC103833348, LOC103854476, LOC103856299, LOC103837779, LOC103846442, LOC103863951, LOC103873950, LOC103830720, LOC103857779, LOC103832485, LOC103839676, LOC103841801, LOC103848261, LOC103851820, LOC103832131, LOC103856814, LOC103874078, LOC103836667, LOC103830128, LOC103832514, LOC103834745,
LOC103845224, LOC103870476, LOC103840868, LOC103871662, LOC103859290, LOC103843306, LOC103863015, LOC103828262, LOC103835093, LOC103839800, LOC103870051, LOC103829241, LOC103857878, LOC103872475, LOC103871677, LOC103844965, LOC103875445, LOC103835143, LOC103857947, LOC103851931, LOC103861200, LOC103850468, LOC103843558, LOC103846845, LOC103854513,
LOC103847908, LOC103843307, LOC103869992, LOC103831941, LOC103854819, LOC103846313, LOC103850546, LOC103865907, LOC103828446, LOC103842359, LOC103841721, LOC103833999, LOC103864825, LOC103838750, LOC103868799, LOC103845329, LOC103843371, LOC103831434, LOC103845253, LOC103866412, LOC103850390, LOC103845795, LOC103843572, LOC103834950, LOC103863891,
LOC103833473, LOC103841294, LOC103871104, LOC103872147, LOC103855354, LOC103854191, LOC103830314, LOC103867078, LOC103862717, LOC103866482, LOC103831710, LOC103853384, LOC103860552, LOC103872160, LOC103831002, LOC103861582, LOC103844515, LOC103851224, LOC103874269, LOC103846379, LOC103850385, LOC103839585, LOC103852198, LOC103831856, LOC103833696,
LOC103861002, LOC103868601, LOC103838637, LOC103840158, LOC103864416, LOC103851758, LOC103862647, LOC103863757, LOC103836673, LOC103833095, LOC103849860, LOC103843615, LOC103851992, LOC103854288, LOC103855789, LOC103833952, LOC103861893, LOC103833108, LOC103859778, LOC103857196, LOC103856875, LOC103869284, LOC103852977, LOC103840199, LOC103848292,
LOC103840902, LOC103859390, LOC103861490, LOC103835839, LOC103837976, LOC103828499, LOC103861642, LOC103863135, LOC103874572, LOC103830532, LOC103841581, LOC103830398, LOC103864077, LOC103852353, LOC103861256, LOC103852039, LOC103834856, LOC103850855, LOC103866565, LOC103868771, LOC103872668, LOC103829370, LOC103864276, LOC103856782, LOC103855195,
LOC103837968, LOC103869028, LOC103835773, LOC103838213, LOC103835304, LOC103841871, LOC103864609, LOC103844713, TRNAC-GCA, LOC103834963, LOC103849388, LOC103857443, LOC103871190, LOC103873051, LOC103845214, LOC103859452, LOC103855384, LOC103867364, TRNAA-CGC, LOC103846014, LOC103865253, LOC103863661, LOC103836040, LOC103854699, LOC103830613,
LOC103854425, LOC103829971, LOC103832720, LOC103861991, LOC103838389, LOC103838596, LOC103862189, LOC103850506, LOC103868209, LOC103874142, LOC103865010, LOC103831766, LOC103839619, LOC103853981, LOC103848391, LOC103867238, LOC103850169
